# Glycine, serine and threonine metabolism - Linepithema humile (Argentine ant)
KEGG pathway lhu00260
Organism: Linepithema humile (Argentine ant) (Eukaryotes > Animals > Insects > Hymenoptera)
Derived from the reference map by orthology, which does not show that the pathway is active here.
Class: Metabolism > Amino acid metabolism

[Serine biosynthesis, glycerate-3P => serine (module M00020, complete in this genome)]
1) 3-Phospho-D-glycerate <=> 3-Phosphonooxypyruvate. 3-Phospho-D-glycerate + NAD+ <=> 3-Phosphonooxypyruvate + NADH + H+ (R01513, EC 1.1.1.95). Catalysed by D-3-phosphoglycerate dehydrogenase / 2-oxoglutarate reductase: 105676785.
2) 3-Phosphonooxypyruvate <=> O-Phospho-L-serine. O-Phospho-L-serine + 2-Oxoglutarate <=> 3-Phosphonooxypyruvate + L-Glutamate (R04173, EC 2.6.1.52). Catalysed by phosphoserine aminotransferase: 105673982.
3) O-Phospho-L-serine => L-Serine. O-Phospho-L-serine + H2O <=> L-Serine + Orthophosphate (R00582, EC 3.1.3.3). Catalysed by phosphoserine phosphatase: aay (105673571).

[Glycine cleavage system (module M00621, complete in this genome)]
1) Glycine + Lipoylprotein <=> [Protein]-S8-aminomethyldihydrolipoyllysine + CO2 (R03425, EC 1.4.4.2). Catalysed by glycine cleavage system P protein (glycine dehydrogenase): 105668974.
2) [Protein]-S8-aminomethyldihydrolipoyllysine + Tetrahydrofolate <=> Dihydrolipoylprotein + 5,10-Methylenetetrahydrofolate + Ammonia (R04125, EC 2.1.2.10). Catalysed by glycine cleavage system T protein (aminomethyltransferase): 105671242.
3) Dihydrolipoylprotein => Lipoylprotein. Dihydrolipoylprotein + NAD+ <=> Lipoylprotein + NADH + H+ (R03815, EC 1.8.1.4). Catalysed by dihydrolipoyl dehydrogenase: 105667640.
4) From the substrate of step 2: Glycine + Tetrahydrofolate => Ammonia + 5,10-Methylenetetrahydrofolate. Glycine + Tetrahydrofolate + NAD+ <=> 5,10-Methylenetetrahydrofolate + Ammonia + CO2 + NADH + H+ (R01221, EC 1.4.1.27). Catalysed by glycine cleavage system P protein (glycine dehydrogenase): 105668974; dihydrolipoyl dehydrogenase: 105667640; glycine cleavage system T protein (aminomethyltransferase): 105671242; glycine cleavage system H protein: ppl (105675836).

[Cysteine biosynthesis, homocysteine + serine => cysteine (module M00338, complete in this genome)]
1) L-Serine + L-Homocysteine => L-Cystathionine. L-Serine + L-Homocysteine <=> L-Cystathionine + H2O (R01290, EC 4.2.1.22). Catalysed by cystathionine beta-synthase: Cbs (105672985).
2) L-Cystathionine <=> L-Cysteine. L-Cystathionine + H2O <=> L-Cysteine + Ammonia + 2-Oxobutanoate (R01001, EC 4.4.1.1). Catalysed by cystathionine gamma-lyase: 105674765, Cth (105678802).

[Further reactions]
- Glycine <=> L-Serine. 5,10-Methylenetetrahydrofolate + Glycine + H2O <=> Tetrahydrofolate + L-Serine (R00945, EC 2.1.2.1). Catalysed by glycine hydroxymethyltransferase: Shmt (105676883).
- L-Serine => Pyruvate. L-Serine <=> Pyruvate + Ammonia (R00220, EC 4.3.1.19). Catalysed by threonine dehydratase: 105670718, 105672287, 105672333, 105675277, 105675453.
- Sarcosine => Glycine. Sarcosine + Tetrahydrofolate + Electron-transferring flavoprotein <=> Glycine + 5,10-Methylenetetrahydrofolate + Reduced electron-transferring flavoprotein (R00611, EC 1.5.8.3). Catalysed by sarcosine dehydrogenase: Sardh (105673907).
- Betaine aldehyde => Betaine. Betaine aldehyde + NAD+ + H2O <=> Betaine + NADH + 2 H+ (R02565, EC 1.2.1.8). Catalysed by aldehyde dehydrogenase family 7 member A1: Aldh7A1 (105668398).
- Betaine aldehyde => Betaine. Betaine aldehyde + NADP+ + H2O <=> Betaine + NADPH + 2 H+ (R02566, EC 1.2.1.8). Catalysed by aldehyde dehydrogenase family 7 member A1: Aldh7A1.
- L-Threonine <=> Glycine. L-Threonine <=> Glycine + Acetaldehyde (R00751, EC 4.1.2.48). Catalysed by threonine aldolase: 105671807.
- Glycine => Glyoxylate. Glycine + H2O + Oxygen <=> Glyoxylate + Ammonia + Hydrogen peroxide (R00366, EC 1.4.3.3). Catalysed by D-amino-acid oxidase: Daao2 (105672919).
- Glycine <=> Sarcosine. S-Adenosyl-L-methionine + Glycine <=> S-Adenosyl-L-homocysteine + Sarcosine (R00367, EC 2.1.1.20). Catalysed by glycine N-methyltransferase: Gnmt (105675201).
- Glycine <=> L-2-Amino-3-oxobutanoic acid. Acetyl-CoA + Glycine <=> CoA + L-2-Amino-3-oxobutanoic acid (R00371, EC 2.3.1.29). Catalysed by glycine C-acetyltransferase: Gcat (105672604).
- Glycine => 5-Aminolevulinate. Succinyl-CoA + Glycine <=> 5-Aminolevulinate + CoA + CO2 (R00830, EC 2.3.1.37). Catalysed by 5-aminolevulinate synthase: Alas (105676197).
- Glycine <=> L-Allothreonine. L-Allothreonine <=> Glycine + Acetaldehyde (R06171, EC 4.1.2.48). Catalysed by threonine aldolase: 105671807.
- L-Threonine => 2-Oxobutanoate. L-Threonine <=> 2-Oxobutanoate + Ammonia (R00996, EC 4.3.1.19). Catalysed by threonine dehydratase: 105670718, 105672287, 105672333, 105675277, 105675453.
- L-Threonine => L-2-Amino-3-oxobutanoic acid. L-Threonine + NAD+ <=> L-2-Amino-3-oxobutanoic acid + NADH + H+ (R01465, EC 1.1.1.103). Catalysed by threonine 3-dehydrogenase: Tdh (105670976).
- L-Serine => L-Cysteine. L-Serine + Hydrogen sulfide <=> L-Cysteine + H2O (R00891, EC 4.2.1.22). Catalysed by cystathionine beta-synthase: Cbs.
- D-Glycerate <=> Hydroxypyruvate. D-Glycerate + NAD+ <=> Hydroxypyruvate + NADH + H+ (R01388, EC 1.1.1.81). Catalysed by glyoxylate/hydroxypyruvate reductase: 105671920, 105675321, 105675322, 105675324.
- D-Glycerate <=> Hydroxypyruvate. D-Glycerate + NADP+ <=> Hydroxypyruvate + NADPH + H+ (R01392, EC 1.1.1.79, 1.1.1.81). Catalysed by glyoxylate/hydroxypyruvate reductase: 105671920, 105675321, 105675322, 105675324.
- D-Glycerate => 2-Phospho-D-glycerate. D-Glycerate + ATP <=> 2-Phospho-D-glycerate + ADP (R08572, EC 2.7.1.165). Catalysed by glycerate 2-kinase: 105668027, 105675552.
- 2-Phospho-D-glycerate <=> 3-Phospho-D-glycerate (R01518, EC 5.4.2.11). Catalysed by 2,3-bisphosphoglycerate-dependent phosphoglycerate mutase: Pglym78 (105672453).

[Modules complete in this genome]
- Serine biosynthesis, glycerate-3P => serine (M00020)
- Cysteine biosynthesis, homocysteine + serine => cysteine (M00338)
- Glycine cleavage system (M00621)
